A KEGG organism pathway
Organism: Bombyx mandarina (wild silkworm) (Eukaryotes > Animals > Insects > Lepidoptera)
The steps and any description are KEGG's general ones. This genome's genes are matched to them by orthology.

[Interactions and regulation (reference wiring, genes placed by orthology)]
  Sec13/Sec31 binds Sec23/Sec24AB/Sec24CD and Sar1.
  114249967 [PREB] activates Sar1.
  Ero1L activates Pdi group (Pdi, CaBP1, wbl, 114252982 [TXNDC5]).
  114242967 [BCAP31]/114240280 [BCAP31] binds the complex of l(1)G0320 group (l(1)G0320, SsRbeta, Tapdelta, 114249902 [SSR3]) + Sec61alpha/Sec61beta/114249994 [SEC61G].
  Gint3 group (Gint3, p47, 114252561 [UBXN1_4], 114243441 [UBXN1_4]) binds 114239348 [VCP].
  Npl4 binds 114239348 [VCP] and Ufd1-like.
  wfs1 inhibits Atf6.
  Ire1 activates Xbp1.
  Ask1 activates hep.
  hep activates bsk.

[Genes]
  Sec61alpha (114239861): protein transport protein Sec61 subunit alpha [K10956]
  Sec61beta (114250962): protein transport protein Sec61 subunit beta [K09481]
  114249994: protein transport protein Sec61 subunit gamma [K07342]
  Sec63 (114250577): translocation protein SEC63 homolog [K09540]
  114244049: dolichyl-diphosphooligosaccharide--protein glycosyltransferase subunit 1 isoform X1 [K12666]
  OstDelta (114244070): dolichyl-diphosphooligosaccharide--protein glycosyltransferase subunit 2 [K12667]
  Dad1 (114243783): dolichyl-diphosphooligosaccharide--protein glycosyltransferase subunit DAD1 [K12668]
  Ost48 (114248940): dolichyl-diphosphooligosaccharide--protein glycosyltransferase 48 kDa subunit [K12670]
  Stt3B (114243949): dolichyl-diphosphooligosaccharide--protein glycosyltransferase subunit STT3B isoform X1 [K07151; EC 2.4.99.18]
  Stt3A (114249944): dolichyl-diphosphooligosaccharide--protein glycosyltransferase subunit STT3A [K07151; EC 2.4.99.18]
  Ostgamma (114244079): tumor suppressor candidate 3 [K19478]
  114241213: oligosaccharyltransferase complex subunit ostc-A [K26501]
  kud (114239967): transmembrane protein 258 [K26502]
  GCS1 (114243551): mannosyl-oligosaccharide glucosidase [K01228; EC 3.2.1.106]
  114245750: ribosome-binding protein 1 isoform X1 [K14000]
  Grp170 (114246484): hypoxia up-regulated protein 1 [K09486]
  Hsc70-3 (114242575): endoplasmic reticulum chaperone BiP isoform X1 [K09490; EC 5.6.1.10]
  shv (114250582): dnaJ homolog shv [K09517]
  114249013: uncharacterized protein F54F2.9 [K09521]
  P58IPK (114249206): dnaJ homolog subfamily C member 3 [K09523]
  114252079: dnaJ homolog subfamily C member 10-like [K09530; EC 1.8.4.-]
  114252080: dnaJ homolog subfamily C member 10-like [K09530; EC 1.8.4.-]
  Gp93 (114247057): endoplasmin isoform X1 [K09487]
  GCS2alpha (114241007): neutral alpha-glucosidase AB [K05546; EC 3.2.1.207]
  GCS2beta (114241361): glucosidase 2 subunit beta [K08288]
  Cnx99A (114239701): calnexin [K08054]
  ERp57 (114242832): protein disulfide-isomerase A3 [K08056; EC 5.3.4.1]
  Crt (114249479): calreticulin [K08057]
  114239688: mannosyl-oligosaccharide 1,2-alpha-mannosidase IA-like [K01230; EC 3.2.1.113]
  114239715: mannosyl-oligosaccharide alpha-1,2-mannosidase IA-like [K01230; EC 3.2.1.113]
  alpha-Man-Ib (114244560): endoplasmic reticulum mannosyl-oligosaccharide 1,2-alpha-mannosidase [K23741; EC 3.2.1.209]
  114247337: vesicular integral-membrane protein VIP36 [K10082]
  ergic53 (114250247): protein ERGIC-53 [K10080]
  114249967: prolactin regulatory element-binding protein [K14003]
  Sar1 (114242154): GTP-binding protein SAR1b [K07953; EC 3.6.5.-]
  Sec13 (114243886): protein SEC13 homolog [K14004]
  Sec31 (114245407): protein transport protein Sec31A [K14005]
  Sec23 (114243884): protein transport protein Sec23A isoform X1 [K14006]
  Sec24AB (114240210): protein transport protein Sec24A [K14007]
  Sec24CD (114251696): protein transport protein Sec24C isoform X1 [K14007]
  Uggt (114241708): UDP-glucose:glycoprotein glucosyltransferase [K11718; EC 2.4.1.-]
  Edem1 (114246113): ER degradation-enhancing alpha-mannosidase-like protein 2 isoform X1 [K10085]
  Edem2 (114245139): ER degradation-enhancing alpha-mannosidase-like protein 3 [K10086]
  Pdi (114242191): protein disulfide-isomerase [K09580; EC 5.3.4.1]
  CaBP1 (114244057): protein disulfide-isomerase A6 homolog [K09584; EC 5.3.4.1]
  wbl (114250395): protein windbeutel [K09586]
  114252982: thioredoxin domain-containing protein 5 homolog [K13984; EC 5.3.4.1]
  Ero1L (114246226): ero1-like protein isoform X1 [K10950; EC 1.8.4.-]
  114243109: endoplasmic reticulum lectin 1 isoform X1 [K14008]
  l(1)G0320 (114242247): translocon-associated protein subunit alpha [K13249]
  SsRbeta (114250676): translocon-associated protein subunit beta [K13250]
  114249902: translocon-associated protein subunit gamma [K13251]
  Tapdelta (114243467): translocon-associated protein subunit delta [K04571]
  114242967: B-cell receptor-associated protein 31 [K14009]
  114240280: B-cell receptor-associated protein 31-like [K14009]
  TRAM (114249140): translocating chain-associated membrane protein 1 [K14010]
  Der-1 (114250707): derlin-1 [K11519]
  Der-2 (114248179): derlin-2 [K13989]
  114252561: UBX domain-containing protein 4 isoform X1 [K24348]
  114243441: UBX domain-containing protein 1 [K24348]
  Gint3 (114243362): UBX domain-containing protein 6 [K14011]
  p47 (114243807): NSFL1 cofactor p47 [K14012]
  114239348: transitional endoplasmic reticulum ATPase TER94 [K13525]
  Npl4 (114248688): nuclear protein localization protein 4 homolog isoform X1 [K14015]
  Ufd1-like (114250370): ubiquitin fusion degradation protein 1 homolog [K14016]
  114252937: heat shock 70 kDa protein cognate 2-like [K03283]
  114252521: heat shock protein 68-like isoform X1 [K03283]
  114253502: heat shock protein 68-like isoform X1 [K03283]
  114253503: heat shock protein 68-like [K03283]
  Hsc70-4 (114245244): heat shock 70 kDa protein cognate 4 [K03283]
  114251668: heat shock protein 68-like [K03283]
  Droj2 (114243581): dnaJ homolog subfamily A member 1 [K09502]
  DnaJ-1 (114247459): dnaJ homolog subfamily A member 2-like [K09503]
  DnaJ-5 (114246010): dnaJ protein homolog 1 [K09507]
  DnaJ-6 (114243846): dnaJ homolog subfamily B member 12 [K09518]
  Csp (114249352): dnaJ homolog subfamily C member 5 isoform X1 [K09525]
  Hsp83 (114253500): heat shock protein 83 [K04079]
  Hsc70Cb (114248504): 97 kDa heat shock protein isoform X1 [K09485]
  LOC114239415 (114239415): BAG family molecular chaperone regulator 2 [K09556]
  LOC114242222 (114242222): hsp70-binding protein 1 [K09562]
  114253505: protein lethal(2)essential for life-like [K09542]
  Hsp20.1 (114253610): protein lethal(2)essential for life-like [K09542]
  114247472: alpha-crystallin B chain-like [K09542]
  114250683: protein lethal(2)essential for life-like [K09542]
  114250684: alpha-crystallin A chain-like [K09542]
  114251734: heat shock protein Hsp-12.2-like [K09542]
  114239574: protein lethal(2)essential for life-like [K09542]
  114239594: alpha-crystallin B chain-like [K09542]
  Hsp20.4 (114239597): protein lethal(2)essential for life-like [K09542]
  Hsp20.8 (114239599): protein lethal(2)essential for life-like [K09542]
  Hsp19.9 (114239605): protein lethal(2)essential for life-like [K09542]
  Yod1 (114245251): ubiquitin thioesterase OTU1 [K13719; EC 3.1.2.-]
  Plap (114245231): phospholipase A-2-activating protein [K14018]
  Rad23 (114251568): UV excision repair protein RAD23 homolog A [K10839]
  Ubqn (114241029): ubiquilin-1 isoform X1 [K04523]
  Pngl (114239442): peptide-N(4)-(N-acetyl-beta- glucosaminyl)asparagine amidase isoform X1 [K01456; EC 3.5.1.52]
  Ube4B (114242299): ubiquitin conjugation factor E4 B [K10597; EC 2.3.2.27]
  crc (114249574): activating transcription factor of chaperone [K04374]
  Atf6 (114245507): cyclic AMP-dependent transcription factor ATF-6 beta [K09054]
  wfs1 (114250763): wolframin isoform X1 [K14020]
  S1P (114246930): membrane-bound transcription factor site-1 protease [K08653; EC 3.4.21.112]
  S2P (114246975): membrane-bound transcription factor site-2 protease [K07765; EC 3.4.24.85]
  Xbp1 (114246266): X-box-binding protein 1 [K09027]
  Ire1 (114253329): serine/threonine-protein kinase/endoribonuclease IRE1 [K08852; EC 2.7.11.1, 3.1.26.-]
  Ask1 (114248799): mitogen-activated protein kinase kinase kinase 15 isoform X1 [K04426; EC 2.7.11.25]
  hep (114242559): dual specificity mitogen-activated protein kinase kinase 7-like isoform X1 [K04431; EC 2.7.12.2]
  bsk (114250596): stress-activated protein kinase JNK isoform X1 [K04440; EC 2.7.11.24]
  114243281: E3 ubiquitin-protein ligase MARCH6 [K10661; EC 2.3.2.27]
  114243961: ubiquitin-conjugating enzyme E2 J1-like [K10578; EC 2.3.2.23]
  114251107: ubiquitin-conjugating enzyme E2 J2-like [K04554; EC 2.3.2.23]
  Ube2g1 (114247707): ubiquitin-conjugating enzyme E2 G1 isoform X1 [K10575; EC 2.3.2.23]
  sip3 (114240257): E3 ubiquitin-protein ligase synoviolin A [K10601; EC 2.3.2.27]
  114246103: E3 ubiquitin-protein ligase RNF185-like isoform X1 [K10666; EC 2.3.2.27]
  114244161: selenoprotein S-like [K14025]
  Hrd3 (114251205): protein sel-1 homolog 1 isoform X1 [K14026]
  LOC114243734 (114243734): E3 ubiquitin-protein ligase AMFR-like [K10636; EC 2.3.2.36]
  STUB1 (114240644): E3 ubiquitin-protein ligase CHIP [K09561; EC 2.3.2.27]
  Roc1a (114248509): RING-box protein 1A [K03868; EC 2.3.2.32]
  Cul1 (114241891): cullin-1 [K03347]
  SkpA (114248511): S-phase kinase-associated protein 1 [K03094]

[Compounds on the reference map, across all species]
Calcium cation; (Glc)3 (GlcNAc)2 (Man)9 (Asn)1; (Glc)1 (GlcNAc)2 (Man)9 (Asn)1; (GlcNAc)2 (Man)9 (Asn)1; (GlcNAc)2 (Man)5 (Asn)1; (GlcNAc)2 (Man)8 (Asn)1

This pathway is Protein processing in endoplasmic reticulum - Bombyx mandarina (wild silkworm).
KEGG pathway bman04141
Class: Genetic Information Processing > Folding, sorting and degradation

The endoplasmic reticulum (ER) is a subcellular organelle where proteins are folded with the help of lumenal chaperones. Newly synthesized peptides enter the ER via the sec61 pore and are glycosylated. Correctly folded proteins are packaged into transport vesicles that shuttle them to the Golgi complex. Misfolded proteins are retained within the ER lumen in complex with molecular chaperones. Proteins that are terminally misfolded bind to BiP and are directed toward degradation through the proteasome in a process called ER-associated degradation (ERAD). Accumulation of misfolded proteins in the ER causes ER stress and activates a signaling pathway called the unfolded protein response (UPR). In certain severe situations, however, the protective mechanisms activated by the UPR are not sufficient to restore normal ER function and cells die by apoptosis.

[Related pathways]
  N-Glycan biosynthesis; Proteasome; Protein export
